Mycolic acid biosynthesis - Campylobacter porcelli
KEGG pathway camy00074
Organism: Campylobacter porcelli (Prokaryotes > Bacteria > Campylobacterota > Campylobacter)
Projected from a reference pathway through KEGG orthologs, so not all of it need apply to this organism.
Class: Metabolism > Lipid metabolism

Mycolic acids are alpha-alkyl, beta-hydroxy long-chain fatty acids, which are essential components of the cell walls of mycobacteria and related bacteria such as Nocardia and Rhodococcus. The structures of mycolic acids are composed of a meromycolic chain and an alpha-branch. Functional groups and carbon chain lengths vary depending on the genus, species and strain levels of bacteria. Corynebacteria also synthesize mycolic acids, called corynomycolic acids, which are shorter and less modified than mycobacterial mycolic acids. In mycobacteria, the biosynthetic pathway starts with de novo synthesis and elongation of fatty acids by FAS I and FAS II, respectively. FAS II products undergo further elongation, desaturation and modification to produce meromycolic acids, while carboxylation of very-long-chain acyl-CoA further elongated by FAS I yields carboxyacyl-CoA (alpha-branch). Mycolic beta-ketoester formed by condensation of the activated meromycolic chain and the carboxylated acyl chain, upon reduction, leads to the mature mycolate, TMM (trehalose monomycolate). Mycolyltransferase (Ag85) then catalyzes the transfer of a mycolate from TMM to the cell wall arabinogalactan and to other TMMs to form mAGP and TDM (trehalose dimycolate), respectively.

Reactions
* Malonyl-CoA + Acyl-carrier protein => Malonyl-[acyl-carrier protein]. Malonyl-CoA + Acyl-carrier protein <=> CoA + Malonyl-[acyl-carrier protein] (R01626, EC 2.3.1.39). Catalysed by [acyl-carrier-protein] S-malonyltransferase: fabD (CSUIS_1295).
* Apo-[acyl-carrier protein] => Acyl-carrier protein. CoA + Apo-[acyl-carrier protein] <=> Adenosine 3',5'-bisphosphate + Acyl-carrier protein (R01625, EC 2.7.8.7). Catalysed by holo-[acyl-carrier protein] synthase: acpS (CSUIS_0891).
